Pathway: Cobalamin transport and metabolism - Styela clava (leathery sea squirt)
KEGG pathway sclv04980
Organism: Styela clava (leathery sea squirt) (Eukaryotes > Animals > other Chordates > Tunicates)
The steps and any description are KEGG's general ones. This genome's genes are matched to them by orthology.
Class: Organismal Systems > Digestive system

## Interactions and regulation (reference wiring, genes placed by orthology)
- Key: -> activation, -| inhibition, => induced expression, =| repressed expression, --- binding, -+- dissociation, ..> indirect effect, -/- lost interaction, ... state change.
- 120338860 [ZNF143_76] --- 120339016 [HCFC1]
- 120339016 [HCFC1] => 120342038 [MMACHC]
- 120338321 [MMAB] -> Cob(II)alamin (binding/association)
- Cobamide coenzyme -> 120338496 [MUT]
- Cobamide coenzyme --- 120329317 [MMAA]
- 120329317 [MMAA] --- 120338496 [MUT]
- 120348560 [TCN2] --- Cyanocobalamin/Methylcobalamin/Cobamide coenzyme
- 120348560 [TCN2] -+- Cyanocobalamin/Methylcobalamin/Cobamide coenzyme
- Hydroxocobalamin/Cyanocobalamin/Methylcobalamin -> 120342038 [MMACHC] (binding/association)
- Cob(II)alamin --- 120328170 [MMADHC]
- Cob(II)alamin -> 120328170 [MMADHC] (binding/association)
- 120328170 [MMADHC] ... Cob(II)alamin
- [Methionine synthase]-cob(II)alamin -> 120333702 [MTRR] (binding/association)

## Genes
- 120348560: transcobalamin-2-like [K14619]
- 120325953: lysosomal cobalamin transporter ABCD4-like [K05678; EC 7.6.2.8]
- 120342038: cyanocobalamin reductase / alkylcobalamin dealkylase-like [K14618; EC 1.16.1.6, 2.5.1.151]
- 120328170: cobalamin trafficking protein CblD-like [K26006]
- 120338321: corrinoid adenosyltransferase-like [K00798; EC 2.5.1.17]
- 120329317: methylmalonic aciduria type A protein, mitochondrial-like [K07588; EC 3.6.5.-]
- 120338496: methylmalonyl-CoA mutase, mitochondrial-like [K01847; EC 5.4.99.2]
- 120333702: methionine synthase reductase-like [K00597; EC 1.16.1.8]
- 120338414: methionine synthase-like [K00548; EC 2.1.1.13]
- 120344035: methionine synthase-like [K00548; EC 2.1.1.13]
- 120338860: zinc finger protein 76-like isoform X1 [K20828]
- 120339016: host cell factor 2-like isoform X1 [K14966]
- 120337255: peroxiredoxin-like [K13279; EC 1.11.1.24]
